Organism: Calamus simplicifolius
Source: MapMan bin assignment (PLAZA 5.0)

MICOS complex (7):
CALSI_Maker00001362, CALSI_Maker00022502, CALSI_Maker00012058, CALSI_Maker00028508, CALSI_Maker00003368, CALSI_Maker00028102, CALSI_Maker00049238

MapMan bin: Lipid metabolism > glycerolipid biosynthesis > phosphatidylethanolamine > mitochondrial phosphatidylserine decarboxylation pathway > membrane juxtaposition-dependent route
Identifier: 5.2.4.3.2
Parent bin: Lipid metabolism > glycerolipid biosynthesis > phosphatidylethanolamine > mitochondrial phosphatidylserine decarboxylation pathway
Child terms with annotated genes: Lipid metabolism > glycerolipid biosynthesis > phosphatidylethanolamine > mitochondrial phosphatidylserine decarboxylation pathway > membrane juxtaposition-dependent route > MICOS complex (7)
